Peroxisome - Siccibacter colletis
KEGG pathway scol04146
Organism: Siccibacter colletis (Prokaryotes > Bacteria > Enterobacteria > Siccibacter)
Derived from the reference map by orthology, which does not show that the pathway is active here.
Class: Cellular Processes > Transport and catabolism

[Genes]
fadD (KFZ77_11230): long-chain-fatty-acid--CoA ligase FadD [K01897; EC 6.2.1.3]
nudC (KFZ77_17960): NAD(+) diphosphatase [K03426; EC 3.6.1.22]
icd (KFZ77_07585): NADP-dependent isocitrate dehydrogenase [K00031; EC 1.1.1.42]
katE (KFZ77_07880): catalase HPII [K03781; EC 1.11.1.6]
KFZ77_13440: catalase [K03781; EC 1.11.1.6]
sodC (KFZ77_08390): superoxide dismutase [Cu-Zn] SodC2 [K04565; EC 1.15.1.1]
sodA (KFZ77_00500): superoxide dismutase [Mn] [K04564; EC 1.15.1.1]
